chorismate biosynthesis from 3-dehydroquinate in Ectocarpus subulatus
Subsystem of phaeogem Ectocarpus subulatus, a genome-scale metabolic model of Ectocarpus subulatus. It holds 5 reactions and 10 genes.

1. 3-dehydroquinate dehydratase
   3-dehydroquinate <-> H2O + 3-dehydroshikimate  (cytosol)
   Genes: (EsuBft440_9) or (EsuBft68_21) or (EsuBft428_8) or (EsuBft555_6 and EsuBft428_8)

2. shikimate 3-dehydrogenase (NADP+)
   H+ + 3-dehydroshikimate + NADPH -> shikimate + NADP+  (cytosol)
   Genes: EsuBft68_21

3. ATP:shikimate 3-phosphotransferase
   shikimate + ATP -> H+ + shikimate 3-phosphate + ADP  (cytosol)
   Genes: (EsuBft148_19) or (EsuBft68_21)

4. Phosphoenolpyruvate:3-phosphoshikimate
   shikimate 3-phosphate + phosphoenolpyruvate <-> phosphate + 5-enolpyruvoyl-shikimate 3-phosphate  (cytosol)
   Genes: EsuBft68_21

5. 5-O-(1-Carboxyvinyl)-3-phosphoshikimate phosphate-lyase
   5-enolpyruvoyl-shikimate 3-phosphate -> chorismate + phosphate  (cytosol)
   Genes: (EsuBft661_12) or (EsuBft1341_4) or (EsuBft661_14) or (EsuBft661_15) or (EsuBft661_13)

Genes: EsuBft68_21, EsuBft440_9, EsuBft428_8, EsuBft555_6, EsuBft661_12, EsuBft1341_4, EsuBft661_14, EsuBft661_15, EsuBft661_13, EsuBft148_19